Exchange and demand reactions in Helicobacter saguini MIT 97 6194
Subsystem of EMBL GEMs Helicobacter saguini MIT 97 6194, a genome-scale metabolic model of Helicobacter saguini MIT 97 6194. It holds 119 reactions.

Boundary reactions, extracellular space, both ways: H2O; H+; L-Leucine; 3-Oxoadipate; L-alanine-D-glutamate-meso-2,6-diaminoheptanedioate; 4-Hydroxybenzoate; Chloride; 5-Methylthio-D-ribose; L-Arabinose; L Arabinitol; Acetaldehyde; Acetate; Choline; Phosphate; Ammonium; 2-Oxoglutarate; L-Malate; L-Asparagine; D-Alanine; L-Glutamine; L-Serine; L-Arginine; N-Acetyl-D-glucosamine(anhydrous)N-Acetylmuramic acid; Fe3+; L-Lysine; Ornithine; L-Aspartate; Potassium; L-Proline; Methanol; Butanol; Butanesulfonate; Butanesulfonate; Butyrate (n-C4:0); Benzoate; Calcium; Citrate; Magnesium; Mn2+; Co2+; Zinc; Succinate; Formate; Oxalate; CO2; Coenzyme A; Cu2+; O2; L-Cystathionine; L-Glutamate; Dodecanoate (n-C12:0); D-Lactate; Ethanolamine; Ethanesulfonate; Ethanesulfonate; Ethanol; H2; Fe2+; Fumarate; Sn-Glycero-3-phosphocholine; Sn-Glycero-3-phosphoethanolamine; Glycerophosphoglycerol; Sn-Glycero-3-phospho-1-inositol; Glycerophosphoserine; D-Galactose; Reduced glutathione; D-Glucuronate; D-Glyceraldehyde; Glycolate; Glycerol; 4-Amino-4-deoxy-L-arabinose modified core oligosaccharide lipid A (G. metallireducens, variant 1); Guanine; Hydrogen sulfide; Protoheme; Hexanesulfonate; 4-Hydroxyphenylacetate; Hypoxanthine; Taurine; L-Isoleucine; Myo-Inositol; Isethionic acid; Isethionate; KDO(2)-lipid IV(A); L-alanine-L-glutamate; L-Cysteate; L-Lactate; L-Methionine; Undecaprenyl-diphospho-N-acetylmuramoyl-(N-acetylglucosamine)-L-ala-D-glu-meso-2,6-diaminopimeloyl-D-ala-D-ala; Methanesulfonate; NMN; Nitrite; Nitrate; Oxaloacetate; Undecaprenyl diphosphate galactose-rhamnose-mannose-abequose-acetyl; Octanoate (n-C8:0); Orotate; Phenylacetic acid; Propionate (n-C3:0); D-O-Phosphoserine; Putrescine; Pyruvate; Sulfate; L-Tyrosine; L-Valine; Spermidine; Sulfite; Sulfur; Sulfoacetate; Sulfoacetate; L-tartrate; Thymine; Toluene; Thiosulfate.

Boundary reactions, cytosol, leaves the system: 2-Octaprenyl-6-hydroxyphenol; P-Cresol; 5'-deoxyribose; Lipoate (protein bound); (2R,4S)-2-methyl-2,3,3,4-tetrahydroxytetrahydrofuran; Siroheme.